One subsystem of EMBL GEMs Pseudoalteromonas byunsanensis JCM 12483, a genome-scale metabolic model of Pseudoalteromonas byunsanensis JCM 12483: 102 reactions and 37 genes.
The model file names no subsystems; reactions are grouped by the subsystem or pathway that their identifiers have in BiGG, VMH, KEGG or MetaCyc, so a group may be only a fragment of its pathway.

1. 3-oxoacyl-[acyl-carrier-protein] reductase (n-C4:0), EC 1.1.1.100
   Acetoacetyl-ACP + H+ + NADPH ⇌ (3R)-3-Hydroxyacyl-[acyl-carrier protein] + NADP+  (cytosol)
   Genes: WP_070990324.1 or WP_070990865.1

2. 3-hydroxyacyl-[acyl-carrier-protein] dehydratase (n-C4:0), EC 4.2.1.58
   (3R)-3-Hydroxyacyl-[acyl-carrier protein] → But-2-enoyl-[acyl-carrier protein] + H2O  (cytosol)
   Genes: WP_070990585.1 or WP_070993101.1

3. Enoyl-[acyl-carrier-protein] reductase (NADH) (n-C4:0), EC 2.3.1.-
   But-2-enoyl-[acyl-carrier protein] + H+ + NADH → Butyryl-ACP (n-C4:0ACP) + NAD+  (cytosol)

4. 3-oxoacyl-[acyl-carrier-protein] synthase (n-C6:0), EC 2.3.1.86
   Butyryl-ACP (n-C4:0ACP) + H+ + Malonyl-[acyl-carrier protein] → 3-Oxohexanoyl-[acyl-carrier protein] + Acyl carrier protein + CO2  (cytosol)
   Genes: WP_070990414.1 or WP_070990864.1 or WP_070991483.1 or WP_070992932.1

5. 3-oxoacyl-[acyl-carrier-protein] reductase (n-C6:0), EC 2.3.1.86
   3-Oxohexanoyl-[acyl-carrier protein] + H+ + NADPH ⇌ (R)-3-Hydroxyhexanoyl-[acyl-carrier protein] + NADP+  (cytosol)
   Genes: WP_070990324.1 or WP_070990865.1

6. 3-hydroxyacyl-[acyl-carrier-protein] dehydratase (n-C6:0), EC 4.2.1.59
   (R)-3-Hydroxyhexanoyl-[acyl-carrier protein] → H2O + Trans-Hex-2-enoyl-[acyl-carrier protein]  (cytosol)
   Genes: WP_070990585.1 or WP_070993101.1

7. Enoyl-[acyl-carrier-protein] reductase (NADH) (n-C6:0), EC 2.3.1.-
   H+ + NADH + Trans-Hex-2-enoyl-[acyl-carrier protein] → Hexanoyl-ACP (n-C6:0ACP) + NAD+  (cytosol)

8. 3-oxoacyl-[acyl-carrier-protein] synthase (n-C8:0), EC 2.3.1.86
   H+ + Hexanoyl-ACP (n-C6:0ACP) + Malonyl-[acyl-carrier protein] → 3-Oxooctanoyl-[acyl-carrier protein] + Acyl carrier protein + CO2  (cytosol)
   Genes: WP_070990414.1 or WP_070990864.1 or WP_070991483.1 or WP_070992932.1

9. 3-oxoacyl-[acyl-carrier-protein] reductase (n-C8:0), EC 2.3.1.86
   3-Oxooctanoyl-[acyl-carrier protein] + H+ + NADPH ⇌ (R)-3-Hydroxyoctanoyl-[acyl-carrier protein] + NADP+  (cytosol)
   Genes: WP_070990324.1 or WP_070990865.1

10. 3-hydroxyacyl-[acyl-carrier-protein] dehydratase (n-C8:0), EC 4.2.1.59
   (R)-3-Hydroxyoctanoyl-[acyl-carrier protein] → H2O + Trans-Oct-2-enoyl-[acyl-carrier protein]  (cytosol)
   Genes: WP_070990585.1 or WP_070993101.1

11. Enoyl-[acyl-carrier-protein] reductase (NADH) (n-C8:0), EC 2.3.1.-
   H+ + NADH + Trans-Oct-2-enoyl-[acyl-carrier protein] → NAD+ + Octanoyl-ACP (n-C8:0ACP)  (cytosol)

12. 3-oxoacyl-[acyl-carrier-protein] synthase (n-C10:0), EC 2.3.1.86
   H+ + Malonyl-[acyl-carrier protein] + Octanoyl-ACP (n-C8:0ACP) → 3-Oxodecanoyl-[acyl-carrier protein] + Acyl carrier protein + CO2  (cytosol)
   Genes: WP_070990414.1 or WP_070990864.1 or WP_070991483.1 or WP_070992932.1

13. 3-oxoacyl-[acyl-carrier-protein] reductase (n-C10:0), EC 2.3.1.86
   3-Oxodecanoyl-[acyl-carrier protein] + H+ + NADPH ⇌ (R)-3-Hydroxydecanoyl-[acyl-carrier protein] + NADP+  (cytosol)
   Genes: WP_070990324.1 or WP_070990865.1

14. 3-hydroxyacyl-[acyl-carrier-protein] dehydratase (n-C10:0), EC 4.2.1.59
   (R)-3-Hydroxydecanoyl-[acyl-carrier protein] → H2O + Trans-Dec-2-enoyl-[acyl-carrier protein]  (cytosol)
   Genes: WP_070990585.1 or WP_070993101.1

15. Trans-2-decenoyl-ACP isomerase
   Trans-Dec-2-enoyl-[acyl-carrier protein] ⇌ Cis-dec-3-enoyl-[acyl-carrier protein] (n-C10:1)  (cytosol)
   Genes: WP_070990585.1

16. 3-oxoacyl-[acyl-carrier-protein] synthase (n-C12:1), EC 2.3.1.41
   Cis-dec-3-enoyl-[acyl-carrier protein] (n-C10:1) + H+ + Malonyl-[acyl-carrier protein] → 3-oxo-cis-dodec-5-enoyl-[acyl-carrier protein] + Acyl carrier protein + CO2  (cytosol)
   Genes: WP_070990414.1 or WP_070991483.1 or WP_070992932.1

17. 3-oxoacyl-[acyl-carrier-protein] reductase (n-C12:1), EC 1.1.1.100
   3-oxo-cis-dodec-5-enoyl-[acyl-carrier protein] + H+ + NADPH → (R)-3-hydroxy-cis-dodec-5-enoyl-[acyl-carrier protein] + NADP+  (cytosol)
   Genes: WP_070990324.1 or WP_070990865.1

18. 3-hydroxyacyl-[acyl-carrier-protein] dehydratase (n-C12:1), EC 4.2.1.61
   (R)-3-hydroxy-cis-dodec-5-enoyl-[acyl-carrier protein] → H2O + Trans-3-cis-5-dodecenoyl-[acyl-carrier protein]  (cytosol)
   Genes: WP_070990585.1 or WP_070993101.1

19. Enoyl-[acyl-carrier-protein] reductase (NADH) (n-C12:1), EC 1.3.1.9
   H+ + NADH + Trans-3-cis-5-dodecenoyl-[acyl-carrier protein] → Cis-dodec-5-enoyl-[acyl-carrier protein] (n-C12:1) + NAD+  (cytosol)

20. 3-oxoacyl-[acyl-carrier-protein] synthase (n-C14:1), EC 2.3.1.41
   Cis-dodec-5-enoyl-[acyl-carrier protein] (n-C12:1) + H+ + Malonyl-[acyl-carrier protein] → 3-oxo-cis-myristol-7-eoyl-[acyl-carrier protein] + Acyl carrier protein + CO2  (cytosol)
   Genes: WP_070990414.1 or WP_070991483.1 or WP_070992932.1

21. 3-oxoacyl-[acyl-carrier-protein] reductase (n-C14:1), EC 1.1.1.100
   3-oxo-cis-myristol-7-eoyl-[acyl-carrier protein] + H+ + NADPH → (R)-3-hydroxy-cis-myristol-7-eoyl-[acyl-carrier protein] + NADP+  (cytosol)
   Genes: WP_070990324.1 or WP_070990865.1

22. 3-hydroxyacyl-[acyl-carrier-protein] dehydratase (n-C14:1), EC 4.2.1.61
   (R)-3-hydroxy-cis-myristol-7-eoyl-[acyl-carrier protein] → H2O + Trans-3-cis-7-myristoleoyl-[acyl-carrier protein]  (cytosol)
   Genes: WP_070990585.1 or WP_070993101.1

23. Enoyl-[acyl-carrier-protein] reductase (NADH) (n-C14:1), EC 1.3.1.9
   H+ + NADH + Trans-3-cis-7-myristoleoyl-[acyl-carrier protein] → NAD+ + Cis-tetradec-7-enoyl-[acyl-carrier protein] (n-C14:1)  (cytosol)

24. 3-oxoacyl-[acyl-carrier-protein] synthase (n-C16:1), EC 2.3.1.41
   H+ + Malonyl-[acyl-carrier protein] + Cis-tetradec-7-enoyl-[acyl-carrier protein] (n-C14:1) → 3-oxo-cis-palm-9-eoyl-[acyl-carrier protein] + Acyl carrier protein + CO2  (cytosol)
   Genes: WP_070990414.1 or WP_070991483.1 or WP_070992932.1

25. 3-oxoacyl-[acyl-carrier-protein] reductase (n-C16:1), EC 1.1.1.100
   3-oxo-cis-palm-9-eoyl-[acyl-carrier protein] + H+ + NADPH → (R)-3-hydroxy-cis-palm-9-eoyl-[acyl-carrier protein] + NADP+  (cytosol)
   Genes: WP_070990324.1 or WP_070990865.1

26. 3-hydroxyacyl-[acyl-carrier-protein] dehydratase (n-C16:1), EC 4.2.1.61
   (R)-3-hydroxy-cis-palm-9-eoyl-[acyl-carrier protein] → H2O + Trans-3-cis-9-palmitoleoyl-[acyl-carrier protein]  (cytosol)
   Genes: WP_070990585.1 or WP_070993101.1

27. Enoyl-[acyl-carrier-protein] reductase (NADPH) (n-C16:1), EC 1.3.1.10
   H+ + NADPH + Trans-3-cis-9-palmitoleoyl-[acyl-carrier protein] → Cis-hexadec-9-enoyl-[acyl-carrier protein] (n-C16:1) + NADP+  (cytosol)

28. 3-oxoacyl-[acyl-carrier-protein] synthase (n-C18:1), EC 2.3.1.179
   H+ + Cis-hexadec-9-enoyl-[acyl-carrier protein] (n-C16:1) + Malonyl-[acyl-carrier protein] → 3-oxo-cis-vacc-11-enoyl-[acyl-carrier protein] + Acyl carrier protein + CO2  (cytosol)
   Genes: WP_070990414.1 or WP_070990864.1 or WP_070991483.1 or WP_070992932.1

29. 3-oxoacyl-[acyl-carrier-protein] reductase (n-C18:1), EC 1.1.1.100
   3-oxo-cis-vacc-11-enoyl-[acyl-carrier protein] + H+ + NADPH → (R)-3-hydroxy-cis-vacc-11-enoyl-[acyl-carrier protein] + NADP+  (cytosol)
   Genes: WP_070990324.1 or WP_070990865.1

30. 3-hydroxyacyl-[acyl-carrier-protein] dehydratase (n-C18:1), EC 4.2.1.61
   (R)-3-hydroxy-cis-vacc-11-enoyl-[acyl-carrier protein] → H2O + Trans-3-cis-11-vacceoyl-[acyl-carrier protein]  (cytosol)
   Genes: WP_070990585.1 or WP_070993101.1

31. Enoyl-[acyl-carrier-protein] reductase (NADPH) (n-C18:1), EC 1.3.1.10
   H+ + NADPH + Trans-3-cis-11-vacceoyl-[acyl-carrier protein] → NADP+ + Cis-octadec-11-enoyl-[acyl-carrier protein] (n-C18:1)  (cytosol)

32. Acyl-[acyl-carrier-protein] synthetase (n-C14:0), EC 6.2.1.20
   Acyl carrier protein + ATP + Tetradecanoate (n-C14:0) → AMP + Myristoyl-ACP (n-C14:0ACP) + Diphosphate  (cytosol)
   Genes: WP_070992580.1

33. 3-oxoacyl-[acyl-carrier-protein] synthase (n-C16:0), EC 2.3.1.86
   H+ + Malonyl-[acyl-carrier protein] + Myristoyl-ACP (n-C14:0ACP) → 3-Oxohexadecanoyl-[acyl-carrier protein] + Acyl carrier protein + CO2  (cytosol)
   Genes: WP_070990414.1 or WP_070990864.1 or WP_070991483.1 or WP_070992932.1

34. 3-oxoacyl-[acyl-carrier-protein] reductase (n-C16:0), EC 2.3.1.86
   3-Oxohexadecanoyl-[acyl-carrier protein] + H+ + NADPH ⇌ R-3-hydroxypalmitoyl-[acyl-carrier protein] + NADP+  (cytosol)
   Genes: WP_070990324.1 or WP_070990865.1

35. 3-hydroxyacyl-[acyl-carrier-protein] dehydratase (n-C16:0), EC 4.2.1.59
   R-3-hydroxypalmitoyl-[acyl-carrier protein] → H2O + Trans-Hexadec-2-enoyl-[acyl-carrier protein]  (cytosol)
   Genes: WP_070990585.1 or WP_070993101.1

36. Enoyl-[acyl-carrier-protein] reductase (NADH) (n-C16:0), EC 1.3.1.9
   H+ + NADH + Trans-Hexadec-2-enoyl-[acyl-carrier protein] → NAD+ + Palmitoyl-ACP (n-C16:0ACP)  (cytosol)

37. 3-oxoacyl-[acyl-carrier-protein] synthase (n-C18:0), EC 2.3.1.41
   H+ + Malonyl-[acyl-carrier protein] + Palmitoyl-ACP (n-C16:0ACP) → 3-Oxooctadecanoyl-[acyl-carrier protein] + Acyl carrier protein + CO2  (cytosol)
   Genes: WP_070990414.1 or WP_070990864.1 or WP_070991483.1 or WP_070992932.1

38. 3-oxoacyl-[acyl-carrier-protein] reductase (n-C18:0), EC 1.1.1.100
   3-Oxooctadecanoyl-[acyl-carrier protein] + H+ + NADPH ⇌ (R)-3-Hydroxyoctadecanoyl-[acyl-carrier protein] + NADP+  (cytosol)
   Genes: WP_070990324.1 or WP_070990865.1

39. 3-hydroxyacyl-[acyl-carrier-protein] dehydratase (n-C18:0), EC 4.2.1.61
   (R)-3-Hydroxyoctadecanoyl-[acyl-carrier protein] → H2O + Trans-octadec-2-enoyl-[acyl-carrier protein]  (cytosol)
   Genes: WP_070990585.1 or WP_070993101.1

40. Enoyl-[acyl-carrier-protein] reductase (NADH) (n-C18:0), EC 1.3.1.9
   H+ + NADH + Trans-octadec-2-enoyl-[acyl-carrier protein] → NAD+ + Octadecanoyl-ACP (n-C18:0ACP)  (cytosol)

41. Acyl-[acyl-carrier-protein] synthetase  (n-C14:1), EC 6.2.1.20
   Acyl carrier protein + ATP + Tetradecenoate (n-C14:1) → AMP + Diphosphate + Cis-tetradec-7-enoyl-[acyl-carrier protein] (n-C14:1)  (cytosol)
   Genes: WP_070992580.1

42. Acyl-[acyl-carrier-protein] synthetase  (n-C16:0), EC 6.2.1.20
   Acyl carrier protein + ATP + Hexadecanoate (n-C16:0) → AMP + Palmitoyl-ACP (n-C16:0ACP) + Diphosphate  (cytosol)
   Genes: WP_070992580.1

43. Acyl-[acyl-carrier-protein] synthetase  (n-C16:1)
   Acyl carrier protein + ATP + Hexadecenoate (n-C16:1) → AMP + Cis-hexadec-9-enoyl-[acyl-carrier protein] (n-C16:1) + Diphosphate  (cytosol)
   Genes: WP_070992580.1

44. Acyl-[acyl-carrier-protein] synthetase  (n-C18:1)
   Acyl carrier protein + ATP + Octadecenoate (n-C18:1) → AMP + Cis-octadec-11-enoyl-[acyl-carrier protein] (n-C18:1) + Diphosphate  (cytosol)
   Genes: WP_070992580.1

45. Acyl-[acyl-carrier-protein] synthetase  (n-C18:0), EC 6.2.1.20
   Acyl carrier protein + ATP + Octadecanoate (n-C18:0) → AMP + Octadecanoyl-ACP (n-C18:0ACP) + Diphosphate  (cytosol)
   Genes: WP_070992580.1

46. Acyl-[acyl-carrier-protein] synthetase  (n-C12:0), EC 6.2.1.
   Acyl carrier protein + ATP + Dodecanoate (n-C12:0) → AMP + Dodecanoyl-ACP (n-C12:0ACP) + Diphosphate  (cytosol)
   Genes: WP_070992580.1

47. 3-oxoacyl-[acyl-carrier-protein] synthase (n-C14:0), EC 2.3.1.86
   Dodecanoyl-ACP (n-C12:0ACP) + H+ + Malonyl-[acyl-carrier protein] → 3-Oxotetradecanoyl-[acyl-carrier protein] + Acyl carrier protein + CO2  (cytosol)
   Genes: WP_070990414.1 or WP_070990864.1 or WP_070991483.1 or WP_070992932.1

48. 3-oxoacyl-[acyl-carrier-protein] reductase (n-C14:0), EC 2.3.1.86
   3-Oxotetradecanoyl-[acyl-carrier protein] + H+ + NADPH ⇌ (R)-3-Hydroxytetradecanoyl-[acyl-carrier protein] + NADP+  (cytosol)
   Genes: WP_070990324.1 or WP_070990865.1

49. 3-hydroxyacyl-[acyl-carrier-protein] dehydratase (n-C14:0), EC 4.2.1.59
   (R)-3-Hydroxytetradecanoyl-[acyl-carrier protein] → H2O + Trans-Tetradec-2-enoyl-[acyl-carrier protein]  (cytosol)
   Genes: WP_070990585.1 or WP_070993101.1

50. Enoyl-[acyl-carrier-protein] reductase (NADPH) (n-C14:0), EC 2.3.1.86
   H+ + NADPH + Trans-Tetradec-2-enoyl-[acyl-carrier protein] → Myristoyl-ACP (n-C14:0ACP) + NADP+  (cytosol)

51. Acyl-[acyl-carrier-protein] synthetase  (n-C10:0), EC 6.2.1.20
   Acyl carrier protein + ATP + Decanoate (n-C10:0) → AMP + Decanoyl-ACP (n-C10:0ACP) + Diphosphate  (cytosol)
   Genes: WP_070992580.1

52. 3-oxoacyl-[acyl-carrier-protein] synthase (n-C12:0), EC 2.3.1.86
   Decanoyl-ACP (n-C10:0ACP) + H+ + Malonyl-[acyl-carrier protein] → 3-Oxododecanoyl-[acyl-carrier protein] + Acyl carrier protein + CO2  (cytosol)
   Genes: WP_070990414.1 or WP_070990864.1 or WP_070991483.1 or WP_070992932.1

53. 3-oxoacyl-[acyl-carrier-protein] reductase (n-C12:0), EC 2.3.1.86
   3-Oxododecanoyl-[acyl-carrier protein] + H+ + NADPH ⇌ (R)-3-Hydroxydodecanoyl-[acyl-carrier protein] + NADP+  (cytosol)
   Genes: WP_070990324.1 or WP_070990865.1

54. 3-hydroxyacyl-[acyl-carrier-protein] dehydratase (n-C12:0), EC 4.2.1.59
   (R)-3-Hydroxydodecanoyl-[acyl-carrier protein] → H2O + Trans-Dodec-2-enoyl-[acyl-carrier protein]  (cytosol)
   Genes: WP_070990585.1 or WP_070993101.1

55. Enoyl-[acyl-carrier-protein] reductase (NADH) (n-C12:0), EC 2.3.1.-
   H+ + NADH + Trans-Dodec-2-enoyl-[acyl-carrier protein] → Dodecanoyl-ACP (n-C12:0ACP) + NAD+  (cytosol)

56. Acyl-[acyl-carrier-protein] synthetase  (n-C8:0), EC 6.2.1.
   Acyl carrier protein + ATP + Octanoate (n-C8:0) → AMP + Octanoyl-ACP (n-C8:0ACP) + Diphosphate  (cytosol)
   Genes: WP_070992580.1

57. D-alanine-D-alanine ligase (reversible), EC 6.3.2.4
   2 D-Alanine + ATP ⇌ ADP + D-Alanyl-D-alanine + H+ + Phosphate  (cytosol)
   Genes: WP_070992034.1

58. UDP-N-acetylmuramoyl-L-alanyl-D-glutamyl-meso-2,6-diaminopimeloyl-D-alanyl-D-alanine synthetase, EC 6.3.2.10
   D-Alanyl-D-alanine + ATP + UDP-N-acetylmuramoyl-L-alanyl-D-gamma-glutamyl-meso-2,6-diaminopimelate → ADP + H+ + Phosphate + UDP-N-acetylmuramoyl-L-alanyl-D-glutamyl-meso-2,6-diaminopimeloyl-D-alanyl-D-alanine  (cytosol)
   Genes: WP_070992044.1

59. Phospho-N-acetylmuramoyl-pentapeptide-transferase (meso-2,6-diaminopimelate), EC 2.7.8.13
   Undecaprenyl phosphate + UDP-N-acetylmuramoyl-L-alanyl-D-glutamyl-meso-2,6-diaminopimeloyl-D-alanyl-D-alanine → Undecaprenyl-diphospho-N-acetylmuramoyl-L-alanyl-D-glutamyl-meso-2,6-diaminopimeloyl-D-alanyl-D-alanine + UMP  (cytosol)
   Genes: WP_070992042.1

60. UDP-N-acetylglucosamine-N-acetylmuramyl-(pentapeptide)pyrophosphoryl-undecaprenol N-acetylglucosamine transferase, EC 2.4.1.227
   UDP-N-acetyl-D-glucosamine + Undecaprenyl-diphospho-N-acetylmuramoyl-L-alanyl-D-glutamyl-meso-2,6-diaminopimeloyl-D-alanyl-D-alanine → H+ + Undecaprenyl-diphospho-N-acetylmuramoyl-(N-acetylglucosamine)-L-ala-D-glu-meso-2,6-diaminopimeloyl-D-ala-D-ala + UDP  (cytosol)
   Genes: WP_070992036.1

61. Ethanolamine ammonia-lyase, EC 4.3.1.7
   Ethanolamine → Acetaldehyde + Ammonium  (cytosol)

62. Fatty-acid-CoA ligase (decanoate transport via vectoral Co-A coupling)
   ATP [cytosol] + CoA [cytosol] + Decanoate (n-C10:0) [periplasm] + H+ [periplasm] → AMP [cytosol] + Decanoyl-CoA (n-C10:0CoA) [cytosol] + H+ [cytosol] + Diphosphate [cytosol]
   Genes: WP_070992746.1

63. Fatty-acid-CoA thioesterase (decanoate), EC 3.1.2.2
   Decanoyl-CoA (n-C10:0CoA) + H2O → CoA + Decanoate (n-C10:0) + H+  (cytosol)
   Genes: WP_070991187.1

64. Fatty-acid-CoA ligase (dodecanoate transport via vectoral Co-A coupling)
   ATP [cytosol] + CoA [cytosol] + Dodecanoate (n-C12:0) [periplasm] + H+ [periplasm] → AMP [cytosol] + Dodecanoyl-CoA (n-C12:0CoA) [cytosol] + H+ [cytosol] + Diphosphate [cytosol]
   Genes: WP_070992746.1

65. Fatty-acid-CoA thioesterase (dodecanoate), EC 3.1.2.2
   Dodecanoyl-CoA (n-C12:0CoA) + H2O → CoA + Dodecanoate (n-C12:0) + H+  (cytosol)
   Genes: WP_070991187.1

66. Fatty-acid-CoA ligase (tetradecanoate transport via vectoral Co-A coupling)
   ATP [cytosol] + CoA [cytosol] + H+ [periplasm] + Tetradecanoate (n-C14:0) [periplasm] → AMP [cytosol] + H+ [cytosol] + Diphosphate [cytosol] + Tetradecanoyl-CoA (n-C14:0CoA) [cytosol]
   Genes: WP_070992746.1

67. Fatty-acid-CoA thioesterase (tetradecanoate), EC 3.1.2.2
   H2O + Tetradecanoyl-CoA (n-C14:0CoA) → CoA + H+ + Tetradecanoate (n-C14:0)  (cytosol)
   Genes: WP_070990672.1 or WP_070991187.1

68. Fatty-acid-CoA ligase (tetradecenoate transport via vectoral Co-A coupling)
   ATP [cytosol] + CoA [cytosol] + H+ [periplasm] + Tetradecenoate (n-C14:1) [periplasm] → AMP [cytosol] + H+ [cytosol] + Diphosphate [cytosol] + Tetradecenoyl-CoA (n-C14:1CoA) [cytosol]
   Genes: WP_070992746.1

69. Fatty-acid-CoA thioesterase (tetradecenoate)
   H2O + Tetradecenoyl-CoA (n-C14:1CoA) → CoA + H+ + Tetradecenoate (n-C14:1)  (cytosol)
   Genes: WP_070991187.1

70. Fatty-acid-CoA ligase (hexadecanoate transport via vectoral Co-A coupling)
   ATP [cytosol] + CoA [cytosol] + H+ [periplasm] + Hexadecanoate (n-C16:0) [periplasm] → AMP [cytosol] + H+ [cytosol] + Palmitoyl-CoA (n-C16:0CoA) [cytosol] + Diphosphate [cytosol]
   Genes: WP_070992746.1

71. Fatty-acid-CoA thioesterase (hexadecanoate), EC 3.1.2.22
   H2O + Palmitoyl-CoA (n-C16:0CoA) → CoA + H+ + Hexadecanoate (n-C16:0)  (cytosol)
   Genes: WP_070990672.1 or WP_070991187.1

72. Fatty-acid-CoA ligase (hexadecenoate transport via vectoral Co-A coupling)
   ATP [cytosol] + CoA [cytosol] + H+ [periplasm] + Hexadecenoate (n-C16:1) [periplasm] → AMP [cytosol] + H+ [cytosol] + Hexadecenoyl-CoA (n-C16:1CoA) [cytosol] + Diphosphate [cytosol]
   Genes: WP_070992746.1

73. Fatty-acid-CoA thioesterase (hexadecenoate)
   H2O + Hexadecenoyl-CoA (n-C16:1CoA) → CoA + H+ + Hexadecenoate (n-C16:1)  (cytosol)
   Genes: WP_070990672.1 or WP_070991187.1

74. Fatty-acid-CoA ligase (octadecanoate transport via vectoral Co-A coupling)
   ATP [cytosol] + CoA [cytosol] + H+ [periplasm] + Octadecanoate (n-C18:0) [periplasm] → AMP [cytosol] + H+ [cytosol] + Diphosphate [cytosol] + Stearoyl-CoA (n-C18:0CoA) [cytosol]
   Genes: WP_070992746.1

75. Fatty-acid-CoA thioesterase (octadecanoate), EC 3.1.2.2
   H2O + Stearoyl-CoA (n-C18:0CoA) → CoA + H+ + Octadecanoate (n-C18:0)  (cytosol)
   Genes: WP_070991187.1

76. Fatty-acid-CoA ligase (octadecenoate transport via vectoral Co-A coupling)
   ATP [cytosol] + CoA [cytosol] + H+ [periplasm] + Octadecenoate (n-C18:1) [periplasm] → AMP [cytosol] + H+ [cytosol] + Octadecenoyl-CoA (n-C18:1CoA) [cytosol] + Diphosphate [cytosol]
   Genes: WP_070992746.1

77. Fatty-acid-CoA thioesterase (octadecenoate)
   H2O + Octadecenoyl-CoA (n-C18:1CoA) → CoA + H+ + Octadecenoate (n-C18:1)  (cytosol)
   Genes: WP_070991187.1

78. Fatty-acid-CoA ligase (hexanoate transport via vectoral Co-A coupling)
   ATP [cytosol] + CoA [cytosol] + H+ [periplasm] + Hexanoate (n-C6:0) [periplasm] → AMP [cytosol] + H+ [cytosol] + Hexanoyl-CoA (n-C6:0CoA) [cytosol] + Diphosphate [cytosol]
   Genes: WP_070992746.1

79. Fatty-acid-CoA thioesterase (hexanoate)
   H2O + Hexanoyl-CoA (n-C6:0CoA) → CoA + H+ + Hexanoate (n-C6:0)  (cytosol)
   Genes: WP_070991187.1

80. Fatty-acid-CoA ligase (octanoate transport via vectoral Co-A coupling)
   ATP [cytosol] + CoA [cytosol] + H+ [periplasm] + Octanoate (n-C8:0) [periplasm] → AMP [cytosol] + H+ [cytosol] + Octanoyl-CoA (n-C8:0CoA) [cytosol] + Diphosphate [cytosol]
   Genes: WP_070992746.1

81. Fatty-acid-CoA thioesterase (octanoate)
   H2O + Octanoyl-CoA (n-C8:0CoA) → CoA + H+ + Octanoate (n-C8:0)  (cytosol)
   Genes: WP_070991187.1

82. Glucosamine-1-phosphate N-acetyltransferase, EC 2.3.1.157
   Acetyl-CoA + D-Glucosamine 1-phosphate → N-Acetyl-D-glucosamine 1-phosphate + CoA + H+  (cytosol)
   Genes: WP_070990421.1 or WP_070991725.1

83. UDP-N-acetylglucosamine diphosphorylase, EC 2.7.7.23
   N-Acetyl-D-glucosamine 1-phosphate + H+ + UTP → Diphosphate + UDP-N-acetyl-D-glucosamine  (cytosol)
   Genes: WP_070990421.1 or WP_070991725.1

84. UDP-N-acetylglucosamine 1-carboxyvinyltransferase, EC 2.5.1.7
   Phosphoenolpyruvate + UDP-N-acetyl-D-glucosamine → Phosphate + UDP-N-acetyl-3-O-(1-carboxyvinyl)-D-glucosamine  (cytosol)
   Genes: WP_070992141.1

85. UDP-N-acetylenolpyruvoylglucosamine reductase, EC 1.3.1.98
   H+ + NADPH + UDP-N-acetyl-3-O-(1-carboxyvinyl)-D-glucosamine → NADP+ + UDP-N-acetylmuramate  (cytosol)
   Genes: WP_070990031.1

86. UDP-N-acetylmuramoyl-L-alanine synthetase, EC 6.3.2.8
   L-Alanine + ATP + UDP-N-acetylmuramate → ADP + H+ + Phosphate + UDP-N-acetylmuramoyl-L-alanine  (cytosol)
   Genes: WP_070992262.1

87. UDP-N-acetylmuramoyl-L-alanyl-D-glutamate synthetase, EC 6.3.2.9
   ATP + D-Glutamate + UDP-N-acetylmuramoyl-L-alanine → ADP + H+ + Phosphate + UDP-N-acetylmuramoyl-L-alanyl-D-glutamate  (cytosol)
   Genes: WP_070992039.1

88. UDP-N-acetylmuramoyl-L-alanyl-D-glutamyl-meso-2,6-diaminopimelate synthetase, EC 6.3.2.13
   Meso-2,6-Diaminoheptanedioate + ATP + UDP-N-acetylmuramoyl-L-alanyl-D-glutamate → ADP + H+ + Phosphate + UDP-N-acetylmuramoyl-L-alanyl-D-gamma-glutamyl-meso-2,6-diaminopimelate  (cytosol)
   Genes: WP_070992046.1

89. UTP-glucose-1-phosphate uridylyltransferase (irreversible), EC 2.7.7.9
   D-Glucose 1-phosphate + H+ + UTP → Diphosphate + UDPglucose  (cytosol)
   Genes: WP_070989957.1 or WP_070991322.1

90. UDPglucose 6-dehydrogenase, EC 1.1.1.22
   H2O + 2 NAD+ + UDPglucose → 3 H+ + 2 NADH + UDP-D-glucuronate  (cytosol)
   Genes: WP_070991969.1

91. Glutamine-fructose-6-phosphate transaminase, EC 2.6.1.16
   D-Fructose 6-phosphate + L-Glutamine → D-Glucosamine 6-phosphate + L-Glutamate  (cytosol)
   Genes: WP_070990411.1

92. Phosphoglucosamine mutase, EC 5.4.2.10
   D-Glucosamine 1-phosphate ⇌ D-Glucosamine 6-phosphate  (cytosol)
   Genes: WP_070990347.1 or WP_070991423.1 or WP_070993518.1

93. Glutamate racemase, EC 5.1.1.3
   D-Glutamate ⇌ L-Glutamate  (cytosol)
   Genes: WP_084228021.1

94. Myo-inositol 1-phosphatase, EC 3.1.3.25
   H2O + 1D-myo-Inositol 1-phosphate → Myo-Inositol + Phosphate  (cytosol)
   Genes: WP_070991837.1

95. Phosphlipase A (phosphatidylethanolamine)
   H2O + 0.02 Phosphatidylethanolamine (ecoli) → H+ + 0.36 Hexadecanoate (n-C16:0) + 0.07 Hexadecenoate (n-C16:1) + 0.5 Octadecenoate (n-C18:1) + 0.02 Tetradecanoate (n-C14:0) + 0.05 Tetradecenoate (n-C14:1) + 0.02 Acyl-glycerophosphoethanolamine (E.coli)  (cytosol)

96. Lysophospholipase L (acyl-glycerophosphoethanolamine)
   H2O + 0.02 Acyl-glycerophosphoethanolamine (E.coli) → Sn-Glycero-3-phosphoethanolamine + H+ + 0.36 Hexadecanoate (n-C16:0) + 0.07 Hexadecenoate (n-C16:1) + 0.5 Octadecenoate (n-C18:1) + 0.02 Tetradecanoate (n-C14:0) + 0.05 Tetradecenoate (n-C14:1)  (cytosol)
   Genes: WP_070993448.1

97. DTDP-4-dehydrorhamnose reductase, EC 1.1.1.133
   DTDP-4-dehydro-6-deoxy-L-mannose + H+ + NADPH → DTDP-L-rhamnose + NADP+  (cytosol)
   Genes: WP_070989472.1

98. Undecaprenyl-diphosphatase
   H2O + Undecaprenyl diphosphate → H+ + Phosphate + Undecaprenyl phosphate  (cytosol)
   Genes: WP_070991747.1

99. Undecaprenyl phosphate 4-amino-4-deoxy L-arabinose synthase
   Undecaprenyl phosphate + Uridine 5''-diphospho-{beta}-4-deoxy-4-amino-L-arabinose → Undecaprenyl phosphate-4-amino-4-deoxy-L-arabinose + UDP  (cytosol)

100. Undecaprenyl-diphosphatase (periplasm)
   H2O + Undecaprenyl diphosphate → H+ + Phosphate + Undecaprenyl phosphate  (extracellular space)
   Genes: WP_070991747.1

101. GDP-mannose phyrophosphatase, EC 3.6.1.21
   GDP-D-mannose + H2O → GMP + 2 H+ + D-Mannose 1-phosphate  (cytosol)

102. Mannose-1-phosphate guanylyltransferase (GDP), EC 2.7.7.22
   GDP + H+ + D-Mannose 1-phosphate → GDP-D-mannose + Phosphate  (cytosol)
   Genes: WP_070991351.1 or WP_070993517.1

Genes: WP_070990585.1, WP_070993101.1, WP_070990324.1, WP_070990865.1, WP_070990414.1, WP_070990864.1, WP_070991483.1, WP_070992932.1, WP_070992580.1, WP_070992034.1, WP_070991187.1, WP_070990672.1, WP_070992746.1, WP_070990421.1, WP_070991725.1, WP_070989957.1, WP_070991322.1, WP_070990411.1, WP_084228021.1, WP_070993448.1, WP_070991351.1, WP_070993517.1, WP_070991837.1, WP_070992042.1, WP_070990347.1, WP_070991423.1, WP_070993518.1, WP_070989472.1, WP_070992046.1, WP_070992141.1, WP_070992036.1, WP_070992039.1, WP_070992262.1, WP_070990031.1, WP_070991747.1, WP_070991969.1, WP_070992044.1

Subsystem: Cell Envelope Biosynthesis